# Leptotrichia hongkongensis JMUB5056

Carbohydrate-active enzymes of this genome, by CAZy family (locus or protein name [GenBank protein]).
Taxonomy ID: 554406
Lineage: cellular organisms; Bacteria; Fusobacteriati; Fusobacteriota; Fusobacteriia; Fusobacteriales; Leptotrichiaceae; Leptotrichia
Glycoside Hydrolases (GH) in 20 proteins; GlycosylTransferases (GT) in 30 proteins; Carbohydrate Esterases (CE) in 3 proteins

GH1
  JMUB5056_0080 [BBM58513.1]
GH4
  JMUB5056_0754 (Malh2) [BBM59171.1]
  JMUB5056_1297 [BBM59712.1]
GH13
  JMUB5056_2056 [BBM60447.1]
  JMUB5056_0930 [BBM59346.1]
  JMUB5056_0882 [BBM59298.1]
  JMUB5056_1570 [BBM59982.1]
  JMUB5056_0755 [BBM59172.1]
GH16
  JMUB5056_0071 [BBM58504.1]
GH23
  JMUB5056_1047 [BBM59463.1]
  JMUB5056_1042 [BBM59458.1]
GH25
  JMUB5056_0226 [BBM58654.1]
GH32
  JMUB5056_1367 [BBM59782.1]
GH39
  JMUB5056_0210 [BBM58638.1]
GH57
  JMUB5056_0390 [BBM58808.1]
GH77
  JMUB5056_0746 [BBM59163.1]
GH108
  JMUB5056_1651 [BBM60057.1]
  JMUB5056_1688 [BBM60094.1]
GH135
  JMUB5056_0007 (fragment) [BBM58445.1]
GH170
  JMUB5056_1302 [BBM59717.1]
GT1
  JMUB5056_0482 [BBM58899.1]
GT2
  JMUB5056_2135 (fragment) [BBM60512.1]
  JMUB5056_0897 [BBM59313.1]
  JMUB5056_2146 [BBM60523.1]
  JMUB5056_0480 (fragment) [BBM58897.1]
  JMUB5056_0446 [BBM58864.1]
  JMUB5056_2136 (fragment) [BBM60513.1]
  JMUB5056_0432 [BBM58850.1]
  JMUB5056_0070 [BBM58503.1]
  JMUB5056_2137 [BBM60514.1]
GT2+GT2
  JMUB5056_0024 [BBM58462.1]
GT4
  JMUB5056_0021 [BBM58459.1]
  JMUB5056_0207 [BBM58635.1]
  JMUB5056_0208 (fragment) [BBM58636.1]
GT5
  JMUB5056_2068 [BBM60455.1]
GT9
  JMUB5056_2080 [BBM60458.1]
  JMUB5056_0017 [BBM58455.1]
  JMUB5056_0022 [BBM58460.1]
  JMUB5056_0023 [BBM58461.1]
GT19
  JMUB5056_1184 (fragment) [BBM59600.1]
  JMUB5056_1183 (fragment) [BBM59599.1]
GT28
  JMUB5056_0094 [BBM58527.1]
GT30
  JMUB5056_0677 (fragment) [BBM59094.1]
GT32
  JMUB5056_0430 [BBM58848.1]
  JMUB5056_0020 [BBM58458.1]
GT35
  JMUB5056_1475 [BBM59890.1]
  JMUB5056_0357 [BBM58775.1]
GT51
  JMUB5056_1245 [BBM59660.1]
GT119
  JMUB5056_1666 [BBM60072.1]
  JMUB5056_0093 [BBM58526.1]
CE4
  JMUB5056_1818 [BBM60224.1]
CE9
  JMUB5056_2059 [BBM60450.1]
CE11
  JMUB5056_1188 (LpxC) [BBM59604.1]